CTP biosynthesis via de novo pathway in Petasospora fabianii

Class: Pyrimidine metabolism. Proteins placed by automatic annotation (unreviewed entries).

Sub-pathway: CTP from UDP
Step 2 of 2: CTP synthase (glutamine hydrolyzing) (EC 6.3.4.2). Genes: BON22_3922 (A0A061BBR7)
  UTP + L-glutamine + ATP + H2O = CTP + L-glutamate + ADP + phosphate + 2 H(+) [RHEA:26426]
